Organism: Boechera stricta
Source: PlantRegMap
Method: promoter scan with the factor's binding motif, no further support

Genes with the motif in their promoter (1250):
Bostr.10273s0262, Bostr.25993s0006, Bostr.0556s0496, Bostr.17091s0001, Bostr.1460s0095, Bostr.22157s0014, Bostr.29827s0216, Bostr.7867s0962, Bostr.30275s0410, Bostr.21554s0008, Bostr.0556s0726, Bostr.3288s0180, Bostr.19424s0466, Bostr.25463s0153, Bostr.26675s0379, Bostr.24399s0026, Bostr.25219s0156, Bostr.7867s0412, Bostr.15774s0235, Bostr.7128s0003, Bostr.0556s0253, Bostr.6251s0138, Bostr.7867s0602, Bostr.11793s0103, Bostr.2570s0249,
Bostr.26675s0143, Bostr.7867s0511, Bostr.0556s0392, Bostr.5325s0049, Bostr.25375s0012, Bostr.25219s0527, Bostr.3279s0027, Bostr.15774s0126, Bostr.7903s0096, Bostr.12587s0004, Bostr.15774s0239, Bostr.15774s0002, Bostr.13129s0369, Bostr.20129s0267, Bostr.27991s0018, Bostr.29044s0019, Bostr.25219s0319, Bostr.26833s0041, Bostr.20129s0235, Bostr.26833s0166, Bostr.7867s1524, Bostr.6864s0008, Bostr.13671s0010, Bostr.7305s0022, Bostr.19424s0800,
Bostr.7305s0073, Bostr.18351s0391, Bostr.9638s0107, Bostr.30271s0002, Bostr.7867s0612, Bostr.24513s0004, Bostr.0556s0413, Bostr.10040s0098, Bostr.29827s0032, Bostr.25213s0001, Bostr.3148s0271, Bostr.20129s0169, Bostr.3359s0147, Bostr.7902s0001, Bostr.7200s0115, Bostr.2983s0142, Bostr.15654s0053, Bostr.15697s0346, Bostr.19424s0494, Bostr.26959s0303, Bostr.6251s0139, Bostr.15774s0279, Bostr.19424s0197, Bostr.2128s0047, Bostr.25219s0380,
Bostr.19424s0312, Bostr.13175s0049, Bostr.7867s0900, Bostr.0556s0683, Bostr.26326s0064, Bostr.26326s0139, Bostr.22157s0027, Bostr.15774s0205, Bostr.7867s0065, Bostr.22252s0229, Bostr.26959s0286, Bostr.3288s0077, Bostr.17016s0006, Bostr.3359s0146, Bostr.11568s0004, Bostr.18473s0302, Bostr.27895s0109, Bostr.25993s0352, Bostr.0568s0359, Bostr.20129s0509, Bostr.7305s0004, Bostr.2570s0032, Bostr.18473s0206, Bostr.11568s0031, Bostr.25463s0374,
Bostr.7867s1440, Bostr.3279s0028, Bostr.29223s0175, Bostr.20910s0008, Bostr.5022s0053, Bostr.30275s0469, Bostr.24976s0001, Bostr.15654s0010, Bostr.15774s0288, Bostr.26527s0299, Bostr.3148s0225, Bostr.2199s0025, Bostr.24513s0095, Bostr.23794s0290, Bostr.26833s0316, Bostr.19424s0921, Bostr.2570s0217, Bostr.24513s0037, Bostr.29827s0166, Bostr.0568s0507, Bostr.10199s0066, Bostr.7867s0476, Bostr.15697s0068, Bostr.7867s1348, Bostr.7903s0055,
Bostr.18308s0001, Bostr.29223s0031, Bostr.26833s0812, Bostr.2021s0031, Bostr.15654s0016, Bostr.7867s0792, Bostr.18473s0355, Bostr.15697s0430, Bostr.16335s0061, Bostr.13129s0507, Bostr.18351s0395, Bostr.7867s1522, Bostr.11793s0119, Bostr.2021s0014, Bostr.23794s0688, Bostr.0568s0001, Bostr.7867s0050, Bostr.7128s0193, Bostr.20903s0056, Bostr.23794s0476, Bostr.24399s0034, Bostr.19424s0853, Bostr.3359s0127, Bostr.2570s0015, Bostr.10040s0273,
Bostr.26833s0820, Bostr.30275s0132, Bostr.26833s0048, Bostr.25494s0031, Bostr.20129s0433, Bostr.10040s0130, Bostr.19424s0109, Bostr.26833s0282, Bostr.19424s0154, Bostr.26326s0156, Bostr.26833s0122, Bostr.15697s0136, Bostr.13129s0257, Bostr.6758s0011, Bostr.12659s0073, Bostr.13175s0031, Bostr.12659s0168, Bostr.20505s0039, Bostr.19424s1158, Bostr.22157s0133, Bostr.0568s0014, Bostr.13404s0081, Bostr.23794s0719, Bostr.0556s0169, Bostr.25463s0314,
Bostr.9638s0034, Bostr.7603s0001, Bostr.25494s0001, Bostr.4824s0030, Bostr.14612s0001, Bostr.7867s1029, Bostr.7867s0430, Bostr.18351s0407, Bostr.23794s0710, Bostr.3148s0122, Bostr.7903s0132, Bostr.0556s0422, Bostr.26959s0370, Bostr.30222s0001, Bostr.26833s0800, Bostr.7867s1141, Bostr.13129s0338, Bostr.28625s0004, Bostr.25993s0148, Bostr.25993s0411, Bostr.18351s0245, Bostr.26675s0110, Bostr.2618s0044, Bostr.11488s0006, Bostr.25219s0099,
Bostr.18473s0279, Bostr.11488s0001, Bostr.19424s0224, Bostr.10273s0444, Bostr.0556s0223, Bostr.15774s0200, Bostr.7867s0623, Bostr.7128s0425, Bostr.7200s0187, Bostr.8819s0063, Bostr.15697s0419, Bostr.0556s0260, Bostr.24399s0039, Bostr.14419s0012, Bostr.17775s0027, Bostr.7128s0664, Bostr.8819s0176, Bostr.27895s0158, Bostr.13129s0192, Bostr.18351s0318, Bostr.12302s0152, Bostr.0556s0158, Bostr.12659s0093, Bostr.23794s0278, Bostr.26527s0304,
Bostr.25219s0491, Bostr.22929s0001, Bostr.19424s0833, Bostr.5325s0063, Bostr.7522s0001, Bostr.25463s0151, Bostr.14419s0078, Bostr.20129s0275, Bostr.7867s0037, Bostr.10273s0390, Bostr.25463s0128, Bostr.13158s0027, Bostr.25542s0165, Bostr.15697s0293, Bostr.15697s0053, Bostr.2983s0085, Bostr.19272s0002, Bostr.18473s0318, Bostr.25993s0307, Bostr.10040s0249, Bostr.12659s0257, Bostr.7867s0656, Bostr.0597s0207, Bostr.7867s0794, Bostr.25375s0042,
Bostr.12659s0252, Bostr.13671s0065, Bostr.10040s0298, Bostr.26675s0070, Bostr.10040s0245, Bostr.0597s0119, Bostr.2128s0008, Bostr.30275s0174, Bostr.7867s0616, Bostr.18473s0138, Bostr.26833s0974, Bostr.26833s0291, Bostr.26675s0446, Bostr.9686s0005, Bostr.30287s0001, Bostr.5325s0113, Bostr.7867s1394, Bostr.26833s0108, Bostr.12302s0053, Bostr.26675s0046, Bostr.0556s0791, Bostr.23794s0127, Bostr.4824s0055, Bostr.5763s0026, Bostr.9017s0009,
Bostr.26326s0143, Bostr.29938s0001, Bostr.25993s0020, Bostr.13083s0014, Bostr.27895s0147, Bostr.18473s0055, Bostr.2983s0017, Bostr.7867s1456, Bostr.23794s0145, Bostr.12302s0165, Bostr.26675s0084, Bostr.7867s0177, Bostr.10040s0323, Bostr.25375s0041, Bostr.3148s0198, Bostr.8169s0052, Bostr.28903s0001, Bostr.10689s0076, Bostr.0597s0126, Bostr.7867s0152, Bostr.29981s0002, Bostr.23794s0243, Bostr.25219s0417, Bostr.30275s0346, Bostr.13158s0018,
Bostr.7903s0112, Bostr.26326s0051, Bostr.17584s0020, Bostr.18351s0313, Bostr.18351s0117, Bostr.7128s0508, Bostr.13129s0336, Bostr.12659s0072, Bostr.29257s0001, Bostr.26833s0109, Bostr.7867s1008, Bostr.2199s0030, Bostr.25219s0524, Bostr.24513s0017, Bostr.7128s0187, Bostr.6864s0005, Bostr.2021s0092, Bostr.30275s0471, Bostr.26833s0371, Bostr.13129s0505, Bostr.29827s0245, Bostr.3359s0077, Bostr.7128s0590, Bostr.24513s0063, Bostr.20903s0059,
Bostr.7867s1639, Bostr.25463s0359, Bostr.13208s0047, Bostr.13671s0456, Bostr.20910s0012, Bostr.26689s0001, Bostr.20505s0066, Bostr.29223s0056, Bostr.19424s0424, Bostr.15697s0257, Bostr.6192s0002, Bostr.13175s0032, Bostr.6758s0080, Bostr.12659s0239, Bostr.13083s0056, Bostr.0556s0317, Bostr.0124s0080, Bostr.7867s0845, Bostr.7305s0038, Bostr.23794s0545, Bostr.10199s0159, Bostr.7903s0174, Bostr.15774s0291, Bostr.20332s0005, Bostr.0597s0014,
Bostr.1460s0204, Bostr.2444s0001, Bostr.7128s0522, Bostr.19424s0223, Bostr.30275s0069, Bostr.24513s0014, Bostr.7867s1633, Bostr.0556s0523, Bostr.23997s0019, Bostr.2570s0066, Bostr.10199s0079, Bostr.20505s0048, Bostr.13671s0295, Bostr.20505s0181, Bostr.26326s0123, Bostr.26675s0276, Bostr.27895s0005, Bostr.23794s0671, Bostr.9600s0012, Bostr.28625s0187, Bostr.30275s0196, Bostr.2902s0140, Bostr.26959s0403, Bostr.13671s0483, Bostr.20055s0073,
Bostr.20129s0389, Bostr.3359s0176, Bostr.25219s0265, Bostr.11928s0001, Bostr.3148s0167, Bostr.10273s0192, Bostr.9600s0008, Bostr.7200s0149, Bostr.25463s0043, Bostr.5325s0146, Bostr.15774s0300, Bostr.7867s1260, Bostr.19424s0542, Bostr.29223s0163, Bostr.26527s0206, Bostr.25463s0076, Bostr.20129s0004, Bostr.2618s0024, Bostr.13158s0089, Bostr.7903s0005, Bostr.13129s0438, Bostr.7867s0740, Bostr.23794s0078, Bostr.26326s0172, Bostr.18473s0185,
Bostr.15774s0310, Bostr.7867s0366, Bostr.0556s0799, Bostr.0568s0131, Bostr.7128s0496, Bostr.22252s0295, Bostr.20505s0117, Bostr.13129s0481, Bostr.10064s0052, Bostr.23794s0787, Bostr.23794s0343, Bostr.29044s0020, Bostr.26833s0318, Bostr.18473s0123, Bostr.0568s0156, Bostr.20129s0066, Bostr.10199s0105, Bostr.26675s0318, Bostr.20903s0126, Bostr.10040s0204, Bostr.0556s0020, Bostr.27895s0057, Bostr.9638s0073, Bostr.30275s0011, Bostr.26675s0433,
Bostr.21554s0009, Bostr.26959s0208, Bostr.10064s0006, Bostr.10273s0264, Bostr.13158s0097, Bostr.15697s0312, Bostr.20821s0001, Bostr.29514s0024, Bostr.13158s0350, Bostr.26675s0249, Bostr.10273s0071, Bostr.19424s0243, Bostr.13129s0009, Bostr.12302s0030, Bostr.27991s0196, Bostr.26833s0217, Bostr.25993s0605, Bostr.10273s0448, Bostr.26959s0381, Bostr.12659s0182, Bostr.22000s0001, Bostr.7867s0657, Bostr.7867s0814, Bostr.0124s0088, Bostr.2128s0081,
Bostr.1460s0040, Bostr.23794s0711, Bostr.15697s0437, Bostr.22252s0217, Bostr.23794s0871, Bostr.19424s1035, Bostr.26833s0257, Bostr.26527s0236, Bostr.28243s0072, Bostr.29827s0087, Bostr.7128s0497, Bostr.23794s0100, Bostr.12302s0090, Bostr.20129s0535, Bostr.7128s0383, Bostr.27991s0160, Bostr.19412s0005, Bostr.0568s0073, Bostr.0568s0508, Bostr.5252s0001, Bostr.19236s0001, Bostr.2128s0167, Bostr.25463s0185, Bostr.26675s0329, Bostr.0597s0115,
Bostr.26675s0141, Bostr.3877s0018, Bostr.15774s0282, Bostr.6864s0217, Bostr.27991s0035, Bostr.28883s0001, Bostr.19046s0003, Bostr.7200s0002, Bostr.27991s0206, Bostr.25463s0265, Bostr.15697s0023, Bostr.2983s0081, Bostr.0597s0146, Bostr.23794s0657, Bostr.26675s0021, Bostr.12659s0346, Bostr.26959s0382, Bostr.12659s0049, Bostr.26326s0144, Bostr.2021s0066, Bostr.15654s0018, Bostr.19424s0933, Bostr.9638s0022, Bostr.30275s0298, Bostr.3148s0189,
Bostr.23794s0176, Bostr.18473s0198, Bostr.13671s0064, Bostr.0568s0137, Bostr.15697s0059, Bostr.19424s0828, Bostr.5763s0066, Bostr.15697s0018, Bostr.19424s0187, Bostr.25004s0002, Bostr.13129s0418, Bostr.9345s0012, Bostr.26326s0162, Bostr.18351s0139, Bostr.0597s0194, Bostr.30275s0481, Bostr.26675s0202, Bostr.3288s0159, Bostr.26833s0394, Bostr.7903s0144, Bostr.2902s0288, Bostr.26527s0263, Bostr.28830s0002, Bostr.14477s0001, Bostr.14419s0024,
Bostr.26833s0817, Bostr.21554s0013, Bostr.26833s0753, Bostr.26527s0102, Bostr.30440s0001, Bostr.3640s0005, Bostr.7867s1010, Bostr.0568s0490, Bostr.10040s0308, Bostr.5325s0104, Bostr.9345s0038, Bostr.2021s0054, Bostr.6773s0007, Bostr.7867s1564, Bostr.29514s0004, Bostr.13129s0500, Bostr.0556s0203, Bostr.10399s0001, Bostr.24399s0077, Bostr.29827s0264, Bostr.15697s0398, Bostr.18351s0196, Bostr.13158s0224, Bostr.29514s0048, Bostr.18351s0036,
Bostr.25281s0001, Bostr.26959s0061, Bostr.8819s0050, Bostr.29044s0101, Bostr.27991s0198, Bostr.13671s0352, Bostr.7867s0745, Bostr.3359s0111, Bostr.14547s0006, Bostr.16457s0001, Bostr.18473s0089, Bostr.28243s0013, Bostr.25004s0001, Bostr.25993s0191, Bostr.29827s0277, Bostr.26527s0207, Bostr.0568s0472, Bostr.13404s0015, Bostr.29827s0150, Bostr.20505s0052, Bostr.15774s0052, Bostr.13671s0255, Bostr.2902s0181, Bostr.28243s0068, Bostr.28243s0005,
Bostr.19424s0968, Bostr.6758s0046, Bostr.18473s0219, Bostr.1460s0060, Bostr.23794s0528, Bostr.3148s0216, Bostr.7365s0063, Bostr.26833s0777, Bostr.19424s0462, Bostr.25219s0307, Bostr.5022s0131, Bostr.1040s0040, Bostr.11774s0005, Bostr.18606s0001, Bostr.2128s0023, Bostr.5325s0140, Bostr.2902s0122, Bostr.20129s0355, Bostr.3279s0013, Bostr.15774s0269, Bostr.18351s0033, Bostr.26833s0679, Bostr.22252s0104, Bostr.1460s0049, Bostr.7867s0044,
Bostr.26833s0289, Bostr.2128s0112, Bostr.19424s0544, Bostr.0568s0370, Bostr.3877s0061, Bostr.0556s0207, Bostr.15774s0184, Bostr.10479s0001, Bostr.29827s0214, Bostr.25463s0281, Bostr.19424s0311, Bostr.5763s0018, Bostr.7128s0440, Bostr.18351s0195, Bostr.4575s0001, Bostr.23794s0147, Bostr.7903s0097, Bostr.5022s0112, Bostr.13671s0265, Bostr.26326s0079, Bostr.30275s0459, Bostr.10689s0027, Bostr.15774s0232, Bostr.15774s0181, Bostr.12302s0139,
Bostr.10273s0313, Bostr.15697s0260, Bostr.3359s0044, Bostr.23794s0730, Bostr.25463s0302, Bostr.23794s0465, Bostr.10689s0037, Bostr.0124s0081, Bostr.24513s0046, Bostr.16335s0052, Bostr.7867s1349, Bostr.8169s0050, Bostr.19424s0043, Bostr.17584s0005, Bostr.6758s0072, Bostr.9345s0035, Bostr.4635s0001, Bostr.0556s0145, Bostr.0556s0431, Bostr.18351s0017, Bostr.27991s0161, Bostr.10040s0292, Bostr.23798s0001, Bostr.9638s0047, Bostr.20129s0015,
Bostr.20505s0104, Bostr.0568s0467, Bostr.30275s0453, Bostr.10273s0138, Bostr.0568s0108, Bostr.7128s0394, Bostr.13129s0215, Bostr.13158s0004, Bostr.2902s0324, Bostr.10040s0190, Bostr.26833s0336, Bostr.7867s0199, Bostr.19412s0001, Bostr.30275s0470, Bostr.2983s0058, Bostr.12481s0001, Bostr.28625s0061, Bostr.25993s0302, Bostr.0556s0587, Bostr.7867s1426, Bostr.26675s0346, Bostr.26833s0240, Bostr.6864s0208, Bostr.6758s0012, Bostr.10040s0238,
Bostr.17775s0032, Bostr.15654s0017, Bostr.0124s0110, Bostr.10273s0343, Bostr.13158s0065, Bostr.23794s0675, Bostr.0556s0098, Bostr.20505s0088, Bostr.26527s0386, Bostr.5022s0115, Bostr.6251s0075, Bostr.0597s0189, Bostr.7128s0567, Bostr.10273s0341, Bostr.26959s0413, Bostr.25494s0055, Bostr.18351s0043, Bostr.10040s0284, Bostr.0556s0784, Bostr.12659s0201, Bostr.5325s0114, Bostr.7867s1293, Bostr.13129s0189, Bostr.0124s0029, Bostr.2570s0022,
Bostr.25453s0001, Bostr.8819s0034, Bostr.1040s0076, Bostr.2902s0317, Bostr.2021s0016, Bostr.7867s1478, Bostr.11568s0048, Bostr.25463s0044, Bostr.10199s0136, Bostr.29827s0014, Bostr.13671s0305, Bostr.26833s0663, Bostr.7867s0966, Bostr.7128s0331, Bostr.19424s0296, Bostr.2570s0102, Bostr.0556s0641, Bostr.26326s0026, Bostr.1460s0196, Bostr.15697s0408, Bostr.3877s0063, Bostr.13083s0021, Bostr.10273s0225, Bostr.7200s0174, Bostr.23794s0724,
Bostr.24399s0051, Bostr.2983s0125, Bostr.7128s0062, Bostr.29827s0244, Bostr.7200s0192, Bostr.7867s1179, Bostr.26675s0001, Bostr.0568s0027, Bostr.13129s0059, Bostr.3640s0006, Bostr.5325s0130, Bostr.0556s0176, Bostr.29827s0055, Bostr.2570s0243, Bostr.8819s0177, Bostr.28625s0119, Bostr.20903s0074, Bostr.12433s0001, Bostr.29505s0031, Bostr.25993s0295, Bostr.30275s0021, Bostr.15697s0113, Bostr.1460s0197, Bostr.10689s0132, Bostr.7867s0818,
Bostr.19424s0340, Bostr.8819s0010, Bostr.3877s0031, Bostr.2128s0154, Bostr.26833s0011, Bostr.6251s0004, Bostr.27895s0168, Bostr.25542s0009, Bostr.1040s0056, Bostr.13129s0042, Bostr.27299s0001, Bostr.7128s0701, Bostr.9600s0048, Bostr.19424s0508, Bostr.0556s0284, Bostr.7867s0025, Bostr.7128s0560, Bostr.14419s0026, Bostr.2590s0001, Bostr.6251s0099, Bostr.29223s0152, Bostr.0556s0104, Bostr.10689s0131, Bostr.4825s0002, Bostr.20903s0192,
Bostr.5325s0019, Bostr.15697s0211, Bostr.7305s0081, Bostr.20129s0455, Bostr.7867s0063, Bostr.7867s1024, Bostr.0124s0062, Bostr.25993s0369, Bostr.26675s0401, Bostr.0597s0087, Bostr.3148s0229, Bostr.2618s0054, Bostr.18473s0196, Bostr.6864s0007, Bostr.0568s0166, Bostr.7867s0447, Bostr.26959s0329, Bostr.19424s0697, Bostr.29827s0295, Bostr.15697s0263, Bostr.17053s0001, Bostr.25993s0330, Bostr.26959s0128, Bostr.19424s0072, Bostr.7903s0125,
Bostr.0568s0297, Bostr.6371s0001, Bostr.9638s0007, Bostr.26833s0407, Bostr.7867s0067, Bostr.13158s0287, Bostr.2983s0024, Bostr.23794s0499, Bostr.18351s0262, Bostr.18473s0093, Bostr.23794s0224, Bostr.19424s0359, Bostr.11793s0068, Bostr.2618s0043, Bostr.17056s0001, Bostr.25849s0011, Bostr.26675s0345, Bostr.25542s0190, Bostr.0568s0088, Bostr.13158s0051, Bostr.11793s0084, Bostr.12659s0214, Bostr.13129s0372, Bostr.25993s0226, Bostr.26833s0232,
Bostr.7867s0802, Bostr.20903s0083, Bostr.27895s0172, Bostr.12659s0189, Bostr.29827s0151, Bostr.28243s0034, Bostr.2570s0098, Bostr.5224s0014, Bostr.25463s0154, Bostr.15774s0280, Bostr.10689s0058, Bostr.29827s0034, Bostr.15697s0354, Bostr.12302s0042, Bostr.23794s0602, Bostr.7903s0037, Bostr.25542s0145, Bostr.12659s0384, Bostr.24513s0185, Bostr.7867s1465, Bostr.30057s0080, Bostr.2902s0290, Bostr.13671s0457, Bostr.7867s0289, Bostr.0568s0364,
Bostr.2199s0055, Bostr.27895s0035, Bostr.3288s0097, Bostr.23794s0116, Bostr.25463s0387, Bostr.0568s0383, Bostr.15774s0198, Bostr.3359s0179, Bostr.3288s0076, Bostr.17775s0029, Bostr.26527s0188, Bostr.26833s0330, Bostr.8169s0008, Bostr.7903s0026, Bostr.13129s0476, Bostr.28625s0003, Bostr.19424s0574, Bostr.29827s0239, Bostr.0697s0086, Bostr.25219s0008, Bostr.1460s0171, Bostr.4485s0001, Bostr.3640s0016, Bostr.24513s0133, Bostr.26527s0405,
Bostr.13129s0157, Bostr.0597s0046, Bostr.0568s0573, Bostr.0124s0082, Bostr.19424s0045, Bostr.19424s0696, Bostr.22437s0001, Bostr.14496s0001, Bostr.0556s0139, Bostr.30275s0301, Bostr.18473s0024, Bostr.26527s0191, Bostr.12659s0273, Bostr.2128s0056, Bostr.13129s0413, Bostr.19424s0953, Bostr.12302s0154, Bostr.13083s0068, Bostr.18975s0001, Bostr.13671s0176, Bostr.12659s0243, Bostr.26833s0745, Bostr.7128s0395, Bostr.10273s0202, Bostr.0568s0445,
Bostr.10273s0084, Bostr.13671s0346, Bostr.29505s0012, Bostr.10689s0134, Bostr.26675s0347, Bostr.27895s0059, Bostr.0568s0230, Bostr.0697s0130, Bostr.27991s0211, Bostr.4962s0001, Bostr.5325s0095, Bostr.28794s0010, Bostr.24399s0038, Bostr.0556s0787, Bostr.7128s0638, Bostr.18473s0238, Bostr.7128s0457, Bostr.0568s0453, Bostr.7128s0111, Bostr.19424s0932, Bostr.9345s0075, Bostr.19424s0306, Bostr.7867s0380, Bostr.11793s0061, Bostr.30275s0251,
Bostr.13175s0072, Bostr.26128s0001, Bostr.7867s1294, Bostr.10273s0137, Bostr.8819s0082, Bostr.15774s0122, Bostr.14547s0005, Bostr.19424s0616, Bostr.29827s0207, Bostr.25993s0422, Bostr.18351s0170, Bostr.13129s0316, Bostr.7305s0001, Bostr.15654s0096, Bostr.2021s0131, Bostr.30275s0231, Bostr.26326s0036, Bostr.28625s0125, Bostr.2570s0219, Bostr.19424s0471, Bostr.7867s0270, Bostr.27895s0169, Bostr.26128s0002, Bostr.25463s0301, Bostr.19424s0186,
Bostr.7182s0001, Bostr.27895s0110, Bostr.0556s0283, Bostr.18351s0083, Bostr.18813s0003, Bostr.29223s0025, Bostr.6251s0118, Bostr.12659s0347, Bostr.13158s0125, Bostr.15774s0117, Bostr.24399s0061, Bostr.10273s0009, Bostr.10273s0103, Bostr.0597s0209, Bostr.1774s0017, Bostr.26527s0185, Bostr.7867s1193, Bostr.12302s0008, Bostr.26675s0387, Bostr.20903s0058, Bostr.12645s0016, Bostr.26326s0126, Bostr.13671s0246, Bostr.19424s0196, Bostr.26527s0260,
Bostr.15374s0005, Bostr.25542s0143, Bostr.7867s1150, Bostr.27991s0222, Bostr.12659s0383, Bostr.5325s0047, Bostr.24513s0033, Bostr.25219s0091, Bostr.2128s0174, Bostr.21554s0018, Bostr.0568s0518, Bostr.6251s0120, Bostr.26675s0114, Bostr.12659s0365, Bostr.6864s0130, Bostr.3148s0001, Bostr.30057s0022, Bostr.14419s0070, Bostr.3359s0164, Bostr.7128s0514, Bostr.27991s0076, Bostr.13671s0003, Bostr.26959s0247, Bostr.18473s0271, Bostr.2983s0101,
Bostr.29223s0034, Bostr.14547s0023, Bostr.10199s0054, Bostr.17775s0018, Bostr.30057s0099, Bostr.25542s0116, Bostr.2392s0058, Bostr.13671s0343, Bostr.26959s0306, Bostr.12659s0428, Bostr.28243s0014, Bostr.7200s0030, Bostr.22252s0325, Bostr.7128s0551, Bostr.10273s0171, Bostr.2902s0287, Bostr.0556s0792, Bostr.7867s1581, Bostr.18351s0389, Bostr.10273s0467, Bostr.18473s0332, Bostr.25219s0355, Bostr.18473s0231, Bostr.20903s0183, Bostr.26675s0237,
Bostr.13671s0027, Bostr.10689s0120, Bostr.26326s0102, Bostr.8819s0181, Bostr.18351s0377, Bostr.6864s0033, Bostr.7200s0185, Bostr.7867s0786, Bostr.7867s1246, Bostr.15774s0202, Bostr.0568s0060, Bostr.19424s0401, Bostr.13129s0040, Bostr.10273s0175, Bostr.28243s0070, Bostr.17775s0017, Bostr.25463s0275, Bostr.21524s0002, Bostr.25993s0555, Bostr.5224s0015, Bostr.26833s0250, Bostr.15057s0001, Bostr.26959s0192, Bostr.2983s0018, Bostr.30275s0288,
Bostr.0556s0154, Bostr.13671s0342, Bostr.25993s0433, Bostr.21942s0010, Bostr.24399s0010, Bostr.29223s0164, Bostr.20129s0358, Bostr.2128s0157, Bostr.0556s0116, Bostr.2983s0077, Bostr.13129s0075, Bostr.23794s0819, Bostr.3359s0165, Bostr.10273s0090, Bostr.12659s0071, Bostr.25375s0018, Bostr.24399s0041, Bostr.9345s0063, Bostr.26326s0010, Bostr.2902s0296, Bostr.5022s0024, Bostr.26675s0059, Bostr.22157s0062, Bostr.22157s0005, Bostr.15774s0003,
Bostr.7128s0476, Bostr.27895s0152, Bostr.0597s0070, Bostr.27991s0039, Bostr.6251s0101, Bostr.0568s0576, Bostr.0597s0210, Bostr.2570s0188, Bostr.0597s0193, Bostr.18473s0322, Bostr.19424s0801, Bostr.0568s0277, Bostr.15774s0163, Bostr.2128s0078, Bostr.13208s0032, Bostr.26326s0101, Bostr.0124s0176, Bostr.30275s0300, Bostr.30057s0045, Bostr.25570s0006, Bostr.19424s0273, Bostr.0556s0206, Bostr.7867s1563, Bostr.25570s0005, Bostr.25993s0536,
Bostr.7867s0307, Bostr.19424s0412, Bostr.19424s0545, Bostr.25463s0094, Bostr.2570s0175, Bostr.22252s0281, Bostr.2570s0186, Bostr.23794s0016, Bostr.25993s0029, Bostr.0124s0157, Bostr.26681s0001, Bostr.2902s0056, Bostr.25993s0136, Bostr.7128s0437, Bostr.18351s0379, Bostr.19424s0525, Bostr.19424s0163, Bostr.25219s0460, Bostr.26675s0313, Bostr.10273s0152, Bostr.20505s0014, Bostr.26675s0102, Bostr.18473s0217, Bostr.6300s0001, Bostr.2570s0240,
Bostr.7867s0803, Bostr.18473s0030, Bostr.6864s0144, Bostr.7128s0066, Bostr.28625s0149, Bostr.12659s0006, Bostr.25463s0325, Bostr.7305s0080, Bostr.7867s0652, Bostr.7128s0114, Bostr.13129s0151, Bostr.7200s0110, Bostr.5763s0053, Bostr.30057s0055, Bostr.25993s0277, Bostr.12659s0155, Bostr.7305s0024, Bostr.18351s0386, Bostr.18473s0383, Bostr.26959s0245, Bostr.2618s0025, Bostr.0697s0018, Bostr.0556s0399, Bostr.18351s0109, Bostr.6864s0228,
Bostr.25219s0121, Bostr.7128s0007, Bostr.26833s0231, Bostr.7128s0159, Bostr.18351s0257, Bostr.27895s0080, Bostr.19424s1098, Bostr.18351s0387, Bostr.18473s0354, Bostr.3127s0002, Bostr.13839s0002, Bostr.12302s0074, Bostr.1460s0077, Bostr.25219s0157, Bostr.15697s0432, Bostr.12302s0031, Bostr.19046s0064, Bostr.29223s0177, Bostr.25993s0556, Bostr.13671s0306, Bostr.24399s0050, Bostr.0556s0368, Bostr.7867s1028, Bostr.20055s0038, Bostr.26675s0277,
Bostr.13129s0019, Bostr.13129s0322, Bostr.26675s0140, Bostr.16335s0072, Bostr.2570s0253, Bostr.22598s0003, Bostr.7903s0082, Bostr.24513s0148, Bostr.3279s0017, Bostr.13129s0258, Bostr.3288s0052, Bostr.2983s0177, Bostr.7200s0193, Bostr.25463s0176, Bostr.13129s0074, Bostr.26675s0069, Bostr.29827s0127, Bostr.26959s0238, Bostr.8819s0105, Bostr.15697s0264, Bostr.10089s0006, Bostr.7867s1580, Bostr.12587s0002, Bostr.5763s0013, Bostr.25570s0012,
Bostr.7200s0062, Bostr.18351s0319, Bostr.15697s0063, Bostr.25993s0275, Bostr.13129s0335, Bostr.26675s0107, Bostr.13129s0208, Bostr.26959s0181, Bostr.25219s0376, Bostr.2570s0055, Bostr.20505s0003, Bostr.17584s0003, Bostr.22157s0117, Bostr.28830s0001, Bostr.8819s0101, Bostr.7867s0248, Bostr.20505s0002, Bostr.13404s0039, Bostr.25463s0146, Bostr.6864s0122, Bostr.19961s0001, Bostr.3148s0201, Bostr.13083s0016, Bostr.11585s0001, Bostr.26833s0950,
Bostr.25542s0163, Bostr.10273s0007, Bostr.20129s0154, Bostr.9600s0010, Bostr.0568s0061, Bostr.25542s0121, Bostr.7128s0547, Bostr.28625s0233, Bostr.12659s0222, Bostr.19424s0776, Bostr.22157s0063, Bostr.12659s0148, Bostr.18351s0184, Bostr.26833s0951, Bostr.16335s0026, Bostr.26527s0418, Bostr.14018s0001, Bostr.0556s0184, Bostr.0556s0456, Bostr.20129s0110, Bostr.7128s0568, Bostr.29827s0064, Bostr.3751s0020, Bostr.18473s0122, Bostr.0142s0003

Regulon: Bostr.0124s0109 targets
